Protein modification > phosphorylation > TKL protein kinase superfamily > RLCK-VII receptor-like protein kinase families
Helianthus annuus, MapMan bin assignment (PLAZA 5.0)

Identifier: 18.4.1.37
Parent bin: Protein modification > phosphorylation > TKL protein kinase superfamily
Child terms with annotated genes: Protein modification > phosphorylation > TKL protein kinase superfamily > RLCK-VII receptor-like protein kinase families > receptor-like protein kinase (RLCK-VIIa) (78); Protein modification > phosphorylation > TKL protein kinase superfamily > RLCK-VII receptor-like protein kinase families > receptor-like protein kinase (RLCK-VIIb) (1)

Protein modification > phosphorylation > TKL protein kinase superfamily > RLCK-VII receptor-like protein kinase families > receptor-like protein kinase (RLCK-VIIa) (78):
- HanXRQChr17g0568951
- HanXRQChr12g0383241
- HanXRQChr10g0309501
- HanXRQChr07g0196011
- HanXRQChr17g0545121
- HanXRQChr05g0128941
- HanXRQChr17g0537391
- HanXRQChr06g0173241
- HanXRQChr12g0358591
- HanXRQChr09g0249301
- HanXRQChr04g0123761
- HanXRQChr17g0535681
- HanXRQChr12g0354371
- HanXRQChr05g0136061
- HanXRQChr15g0487931
- HanXRQChr06g0178351
- HanXRQChr09g0245961
- HanXRQChr15g0478131
- HanXRQChr07g0191981
- HanXRQChr03g0089581
- HanXRQChr13g0417941
- HanXRQChr13g0399921
- HanXRQChr03g0092761
- HanXRQChr09g0247111
- HanXRQChr17g0570361
- HanXRQChr04g0105791
- HanXRQChr14g0437181
- HanXRQChr17g0547451
- HanXRQChr07g0198101
- HanXRQChr14g0457411
- HanXRQChr09g0276881
- HanXRQChr01g0009511
- HanXRQChr08g0208611
- HanXRQChr13g0407731
- HanXRQChr16g0500701
- HanXRQChr08g0220761
- HanXRQChr06g0184131
- HanXRQChr05g0138491
- HanXRQChr05g0136071
- HanXRQChr15g0476461
- HanXRQChr02g0052201
- HanXRQChr13g0419191
- HanXRQChr15g0477231
- HanXRQChr17g0568821
- HanXRQChr14g0427641
- HanXRQChr02g0053451
- HanXRQChr02g0041961
- HanXRQChr05g0135371
- HanXRQChr15g0478151
- HanXRQChr01g0009501
- HanXRQChr10g0286541
- HanXRQChr02g0057081
- HanXRQChr08g0218661
- HanXRQChr17g0539081
- HanXRQChr01g0027601
- HanXRQChr14g0460841
- HanXRQChr14g0458041
- HanXRQChr03g0082211
- HanXRQChr06g0174171
- HanXRQChr06g0180491
- HanXRQChr09g0270811
- HanXRQChr15g0471371
- HanXRQChr17g0543961
- HanXRQChr08g0216471
- HanXRQChr15g0497131
- HanXRQChr01g0000631
- HanXRQChr09g0265451
- HanXRQChr09g0259451
- HanXRQChr12g0371581
- HanXRQChr14g0456721
- HanXRQChr12g0374461
- HanXRQChr11g0350341
- HanXRQChr14g0454521
- HanXRQChr09g0248251
- HanXRQChr11g0329291
- HanXRQChr12g0369601
- HanXRQChr15g0468301
- HanXRQChr04g0126001

Protein modification > phosphorylation > TKL protein kinase superfamily > RLCK-VII receptor-like protein kinase families > receptor-like protein kinase (RLCK-VIIb) (1):
HanXRQChr08g0208961
